Set: KEGG_GUANINE_NUCLEOTIDE-BINDING_PROTEIN_SUBUNIT_ALPHA,_OTHER
Species: Populus trichocarpa
Database: PlantGSEA
Description: guanine nucleotide-binding protein subunit alpha, other

Genes (1):
Potri.018G048600
